KDO(2)-lipid A biosynthesis in Litorilituus sediminis

Class: Glycolipid biosynthesis. Proteins placed by automatic annotation (unreviewed entries).

Sub-pathway: KDO(2)-lipid A from CMP-3-deoxy-D-manno-octulosonate and lipid IV(A)
Step 3 of 4: Kdo2-lipid IVA acyltransferase (EC 2.3.1.241). Genes: lpxL (EMK97_07885, A0A4P6P2Z2)
  an alpha-Kdo-(2->4)-alpha-Kdo-(2->6)-lipid IVA + a fatty acyl-[ACP] = an alpha-Kdo-(2->4)-alpha-Kdo-(2->6)-(acyl)-lipid IVA + holo-[ACP] [RHEA:69396]

Not placed at a step:
Other members. Genes: acpP (EMK97_01655, A0A4P6P5D0)
